Organism: Apostichopus japonicus. Proteins placed by automatic annotation (unreviewed entries).

Member: tetrahydrofolate synthase (EC 6.3.2.17). Genes: BSL78_23872 (A0A2G8JU72), BSL78_14284 (A0A2G8KLN2)
  (6S)-5,6,7,8-tetrahydrofolyl-(gamma-L-Glu)(n) + L-glutamate + ATP = (6S)-5,6,7,8-tetrahydrofolyl-(gamma-L-Glu)(n+1) + ADP + phosphate + H(+) [RHEA:10580]

Pathway: tetrahydrofolylpolyglutamate biosynthesis (cofactor biosynthesis) in Apostichopus japonicus.
